Pathway: Peptidoglycan biosynthesis - Limimaricola variabilis
KEGG pathway lvr00550
Organism: Limimaricola variabilis (Prokaryotes > Bacteria > Alphaproteobacteria > Limimaricola)
The steps and any description are KEGG's general ones. This genome's genes are matched to them by orthology.
Class: Metabolism > Glycan biosynthesis and metabolism

Reactions
* UDP-N-acetyl-alpha-D-glucosamine => UDP-N-acetyl-3-(1-carboxyvinyl)-D-glucosamine. Phosphoenolpyruvate + UDP-N-acetyl-alpha-D-glucosamine <=> UDP-N-acetyl-3-(1-carboxyvinyl)-D-glucosamine + Orthophosphate (R00660, EC 2.5.1.7). Catalysed by UDP-N-acetylglucosamine 1-carboxyvinyltransferase: murA (T8T21_14590).
* UDP-N-acetyl-3-(1-carboxyvinyl)-D-glucosamine => UDP-N-acetylmuramate. UDP-N-acetylmuramate + NAD+ <=> UDP-N-acetyl-3-(1-carboxyvinyl)-D-glucosamine + NADH + H+ (R03191, EC 1.3.1.98). Catalysed by UDP-N-acetylmuramate dehydrogenase: murB (T8T21_06665).
* UDP-N-acetylmuramate => UDP-N-acetylmuramoyl-L-alanine. ATP + UDP-N-acetylmuramate + L-Alanine <=> ADP + Orthophosphate + UDP-N-acetylmuramoyl-L-alanine (R03193, EC 6.3.2.8). Catalysed by UDP-N-acetylmuramate--alanine ligase: murC (T8T21_06675).
* UDP-N-acetylmuramoyl-L-alanine => UDP-N-acetylmuramoyl-L-alanyl-D-glutamate. ATP + UDP-N-acetylmuramoyl-L-alanine + D-Glutamate <=> ADP + Orthophosphate + UDP-N-acetylmuramoyl-L-alanyl-D-glutamate (R02783, EC 6.3.2.9). Catalysed by UDP-N-acetylmuramoylalanine--D-glutamate ligase: murD (T8T21_06695).
* UDP-N-acetylmuramoyl-L-alanyl-gamma-D-glutamyl-L-lysine + D-Alanyl-D-alanine => UDPMurNAc(oyl-L-Ala-D-gamma-Glu-L-Lys-D-Ala-D-Ala). ATP + UDP-N-acetylmuramoyl-L-alanyl-gamma-D-glutamyl-L-lysine + D-Alanyl-D-alanine <=> ADP + Orthophosphate + UDPMurNAc(oyl-L-Ala-D-gamma-Glu-L-Lys-D-Ala-D-Ala) (R04573, EC 6.3.2.10). Catalysed by UDP-N-acetylmuramoyl-tripeptide--D-alanyl-D-alanine ligase: murF (T8T21_06705).
* UDPMurNAc(oyl-L-Ala-D-gamma-Glu-L-Lys-D-Ala-D-Ala) + di-trans,poly-cis-Undecaprenyl phosphate => MurAc(oyl-L-Ala-D-gamma-Glu-L-Lys-D-Ala-D-Ala)-diphospho-undecaprenol. UDPMurNAc(oyl-L-Ala-D-gamma-Glu-L-Lys-D-Ala-D-Ala) + di-trans,poly-cis-Undecaprenyl phosphate <=> UMP + MurAc(oyl-L-Ala-D-gamma-Glu-L-Lys-D-Ala-D-Ala)-diphospho-undecaprenol (R05629, EC 2.7.8.13). Catalysed by phospho-N-acetylmuramoyl-pentapeptide-transferase: mraY (T8T21_06700).
* MurAc(oyl-L-Ala-D-gamma-Glu-L-Lys-D-Ala-D-Ala)-diphospho-undecaprenol => Undecaprenyl-diphospho-N-acetylmuramoyl-(N-acetylglucosamine)-L-alanyl-gamma-D-glutamyl-L-lysyl-D-alanyl-D-alanine. MurAc(oyl-L-Ala-D-gamma-Glu-L-Lys-D-Ala-D-Ala)-diphospho-undecaprenol + UDP-N-acetyl-alpha-D-glucosamine <=> Undecaprenyl-diphospho-N-acetylmuramoyl-(N-acetylglucosamine)-L-alanyl-gamma-D-glutamyl-L-lysyl-D-alanyl-D-alanine + UDP (R05662, EC 2.4.1.227). Catalysed by UDP-N-acetylglucosamine--N-acetylmuramyl-(pentapeptide) pyrophosphoryl-undecaprenol N-acetylglucosamine transferase: T8T21_06680.
* UDP-N-acetylmuramoyl-L-alanyl-D-glutamate => UDP-N-acetylmuramoyl-L-alanyl-gamma-D-glutamyl-meso-2,6-diaminopimelate. ATP + UDP-N-acetylmuramoyl-L-alanyl-D-glutamate + meso-2,6-Diaminoheptanedioate <=> ADP + Orthophosphate + UDP-N-acetylmuramoyl-L-alanyl-gamma-D-glutamyl-meso-2,6-diaminopimelate (R02788, EC 6.3.2.13). Catalysed by UDP-N-acetylmuramoyl-L-alanyl-D-glutamate--2,6-diaminopimelate ligase: T8T21_06710.
* UDP-N-acetylmuramoyl-L-alanyl-gamma-D-glutamyl-meso-2,6-diaminopimelate + D-Alanyl-D-alanine => UDP-N-acetylmuramoyl-L-alanyl-D-glutamyl-6-carboxy-L-lysyl-D-alanyl-D-alanine. ATP + UDP-N-acetylmuramoyl-L-alanyl-gamma-D-glutamyl-meso-2,6-diaminopimelate + D-Alanyl-D-alanine <=> ADP + Orthophosphate + UDP-N-acetylmuramoyl-L-alanyl-D-glutamyl-6-carboxy-L-lysyl-D-alanyl-D-alanine (R04617, EC 6.3.2.10). Catalysed by UDP-N-acetylmuramoyl-tripeptide--D-alanyl-D-alanine ligase: murF.
* UDP-N-acetylmuramoyl-L-alanyl-D-glutamyl-6-carboxy-L-lysyl-D-alanyl-D-alanine + di-trans,poly-cis-Undecaprenyl phosphate => Undecaprenyl-diphospho-N-acetylmuramoyl-L-alanyl-D-glutamyl-meso-2,6-diaminopimeloyl-D-alanyl-D-alanine. UDP-N-acetylmuramoyl-L-alanyl-D-glutamyl-6-carboxy-L-lysyl-D-alanyl-D-alanine + di-trans,poly-cis-Undecaprenyl phosphate <=> UMP + Undecaprenyl-diphospho-N-acetylmuramoyl-L-alanyl-D-glutamyl-meso-2,6-diaminopimeloyl-D-alanyl-D-alanine (R05630, EC 2.7.8.13). Catalysed by phospho-N-acetylmuramoyl-pentapeptide-transferase: mraY.
* Undecaprenyl-diphospho-N-acetylmuramoyl-L-alanyl-D-glutamyl-meso-2,6-diaminopimeloyl-D-alanyl-D-alanine => Undecaprenyl-diphospho-N-acetylmuramoyl-(N-acetylglucosamine)-L-alanyl-D-glutamyl-meso-2,6-diaminopimeloyl-D-alanyl-D-alanine. Undecaprenyl-diphospho-N-acetylmuramoyl-L-alanyl-D-glutamyl-meso-2,6-diaminopimeloyl-D-alanyl-D-alanine + UDP-N-acetyl-alpha-D-glucosamine <=> Undecaprenyl-diphospho-N-acetylmuramoyl-(N-acetylglucosamine)-L-alanyl-D-glutamyl-meso-2,6-diaminopimeloyl-D-alanyl-D-alanine + UDP (R05032, EC 2.4.1.227). Catalysed by UDP-N-acetylglucosamine--N-acetylmuramyl-(pentapeptide) pyrophosphoryl-undecaprenol N-acetylglucosamine transferase: T8T21_06680.
* UDP-N-acetyl-3-(1-carboxyvinyl)-D-glucosamine => UDP-N-acetylmuramate. UDP-N-acetylmuramate + NADP+ <=> UDP-N-acetyl-3-(1-carboxyvinyl)-D-glucosamine + NADPH + H+ (R03192, EC 1.3.1.98). Catalysed by UDP-N-acetylmuramate dehydrogenase: murB.
* D-Alanine <=> D-Alanyl-D-alanine. ATP + 2 D-Alanine <=> ADP + Orthophosphate + D-Alanyl-D-alanine (R01150, EC 6.3.2.4). Catalysed by D-alanine-D-alanine ligase: T8T21_06660.
* trans,trans-Farnesyl diphosphate => di-trans,poly-cis-Undecaprenyl diphosphate. trans,trans-Farnesyl diphosphate + 8 Isopentenyl diphosphate <=> di-trans,poly-cis-Undecaprenyl diphosphate + 8 Diphosphate (R06447, EC 2.5.1.31). Catalysed by undecaprenyl diphosphate synthase: uppS (T8T21_04630).
* di-trans,poly-cis-Undecaprenyl diphosphate => di-trans,poly-cis-Undecaprenyl phosphate. di-trans,poly-cis-Undecaprenyl diphosphate + H2O <=> di-trans,poly-cis-Undecaprenyl phosphate + Orthophosphate (R05627, EC 3.6.1.27). Catalysed by undecaprenyl-diphosphatase: T8T21_10765; undecaprenyl-diphosphatase: T8T21_09710, T8T21_14505.

Other genes on the map
* mtgA (T8T21_10740): monofunctional biosynthetic peptidoglycan transglycosylase [K03814; EC 2.4.99.28]
* T8T21_01015: PBP1A family penicillin-binding protein [K05366; EC 2.4.99.28, 3.4.16.4]
* mrdA (T8T21_15240): penicillin-binding protein 2 [K05515; EC 3.4.16.4]
* T8T21_06715: penicillin-binding protein 2 [K03587; EC 3.4.16.4]
* T8T21_07330: D-alanyl-D-alanine carboxypeptidase family protein [K07258; EC 3.4.16.4]
* dacB (T8T21_15345): D-alanyl-D-alanine carboxypeptidase/D-alanyl-D-alanine-endopeptidase [K07259; EC 3.4.16.4, 3.4.21.-]
